Glycerophospholipid metabolism in Deinococcus hopiensis KR-140

Class: Membrane lipid metabolism. Proteins placed by automatic annotation (unreviewed entries).

Member: glycerol-3-phosphate dehydrogenase [NAD(P)(+)] (EC 1.1.1.94); glycerol-3-phosphate dehydrogenase (NAD(+)) (EC 1.1.1.8). Genes: gpsA (SAMN00790413_02964, A0A1W1VQW3)
  sn-glycerol 3-phosphate + NAD(+) = dihydroxyacetone phosphate + NADH + H(+) [RHEA:11092]
  sn-glycerol 3-phosphate + NADP(+) = dihydroxyacetone phosphate + NADPH + H(+) [RHEA:11096]
